# Pyruvate metabolism - Metabacillus dongyingensis
KEGG pathway mdg00620
Organism: Metabacillus dongyingensis (Prokaryotes > Bacteria > Bacilli > Metabacillus)
Projected from a reference pathway through KEGG orthologs, so not all of it need apply to this organism.
Class: Metabolism > Carbohydrate metabolism

[Pyruvate oxidation, pyruvate => acetyl-CoA (module M00307, complete in this genome)]
Step 1: Pyruvate + Thiamin diphosphate => 2-(alpha-Hydroxyethyl)thiamine diphosphate. Pyruvate + Thiamin diphosphate <=> 2-(alpha-Hydroxyethyl)thiamine diphosphate + CO2 (R00014, EC 1.2.4.1). Catalysed by pyruvate dehydrogenase E1 component subunit alpha: pdhA (K8L98_09990); pyruvate dehydrogenase E1 component subunit beta: K8L98_09995.
Step 2: 2-(alpha-Hydroxyethyl)thiamine diphosphate + Enzyme N6-(lipoyl)lysine <=> [Dihydrolipoyllysine-residue acetyltransferase] S-acetyldihydrolipoyllysine + Thiamin diphosphate (R03270, EC 1.2.4.1). Catalysed by pyruvate dehydrogenase E1 component subunit alpha: pdhA; pyruvate dehydrogenase E1 component subunit beta: K8L98_09995.
Step 3: [Dihydrolipoyllysine-residue acetyltransferase] S-acetyldihydrolipoyllysine <=> Acetyl-CoA + Enzyme N6-(dihydrolipoyl)lysine. Acetyl-CoA + Enzyme N6-(dihydrolipoyl)lysine <=> CoA + [Dihydrolipoyllysine-residue acetyltransferase] S-acetyldihydrolipoyllysine (R02569, EC 2.3.1.12). Catalysed by pyruvate dehydrogenase E2 component (dihydrolipoyllysine-residue acetyltransferase): K8L98_10000.
* Alternative to steps 1-3: Pyruvate => Acetyl-CoA. Pyruvate + CoA + NAD+ <=> Acetyl-CoA + CO2 + NADH + H+ (R00209, EC 1.2.1.104). Catalysed by pyruvate dehydrogenase E1 component subunit alpha: pdhA; pyruvate dehydrogenase E1 component subunit beta: K8L98_09995; dihydrolipoyl dehydrogenase: lpdA (K8L98_10005), lpdA (K8L98_17220); pyruvate dehydrogenase E2 component (dihydrolipoyllysine-residue acetyltransferase): K8L98_10000. Alternatively: 2 Reduced ferredoxin + Acetyl-CoA + CO2 + 2 H+ <=> 2 Oxidized ferredoxin + Pyruvate + CoA (R01196, EC 1.2.7.11). Catalysed by 2-oxoglutarate/2-oxoacid ferredoxin oxidoreductase subunit alpha: K8L98_11395; 2-oxoglutarate/2-oxoacid ferredoxin oxidoreductase subunit beta: K8L98_11400.
Step 4: Enzyme N6-(dihydrolipoyl)lysine <=> Enzyme N6-(lipoyl)lysine. Enzyme N6-(dihydrolipoyl)lysine + NAD+ <=> Enzyme N6-(lipoyl)lysine + NADH + H+ (R07618, EC 1.8.1.4). Catalysed by dihydrolipoyl dehydrogenase: lpdA.

[Phosphate acetyltransferase-acetate kinase pathway, acetyl-CoA => acetate (module M00579, complete in this genome)]
Step 1: Acetyl-CoA <=> Acetyl phosphate. Acetyl-CoA + Orthophosphate <=> CoA + Acetyl phosphate (R00230, EC 2.3.1.8). Catalysed by phosphate acetyltransferase: pta (K8L98_24055).
Step 2: Acetyl phosphate <=> Acetate. ATP + Acetate <=> ADP + Acetyl phosphate (R00315, EC 2.7.2.1). Catalysed by acetate kinase: K8L98_19175.

[CAM (Crassulacean acid metabolism), dark (module M00168, complete in this genome)]
Step 1: Phosphoenolpyruvate + CO2 => Oxaloacetate. Orthophosphate + Oxaloacetate <=> H2O + Phosphoenolpyruvate + CO2 (R00345, EC 4.1.1.31). Catalysed by phosphoenolpyruvate carboxylase: ppc (K8L98_15425).
Step 2: Oxaloacetate <=> (S)-Malate. (S)-Malate + NAD+ <=> Oxaloacetate + NADH + H+ (R00342, EC 1.1.1.37). Catalysed by malate dehydrogenase: mdh (K8L98_18980).

[Further reactions]
* Phosphoenolpyruvate => Pyruvate. ATP + Pyruvate <=> ADP + Phosphoenolpyruvate (R00200, EC 2.7.1.40). Catalysed by pyruvate kinase: pyk (K8L98_19010).
* Acetyl phosphate => Acetate. Acetyl phosphate + H2O <=> Acetate + Orthophosphate (R00317, EC 3.6.1.7). Catalysed by acylphosphatase: K8L98_03130.
* Acetate <=> Acetyl adenylate. ATP + Acetate <=> Diphosphate + Acetyl adenylate (R00316, EC 6.2.1.1). Catalysed by acetyl-CoA synthetase: K8L98_19220, acsA (K8L98_19370).
* Acetyl adenylate <=> Acetyl-CoA. Acetyl adenylate + CoA <=> AMP + Acetyl-CoA (R00236, EC 6.2.1.1). Catalysed by acetyl-CoA synthetase: K8L98_19220, acsA.
* Acetyl-CoA => Acetoacetyl-CoA. 2 Acetyl-CoA <=> CoA + Acetoacetyl-CoA (R00238, EC 2.3.1.9). Catalysed by acetyl-CoA C-acetyltransferase: K8L98_03110, K8L98_08105, K8L98_10055, K8L98_12415, K8L98_17000, K8L98_23970.
* Acetyl-CoA => (S)-Malate. (S)-Malate + CoA <=> Acetyl-CoA + H2O + Glyoxylate (R00472, EC 2.3.3.9). Catalysed by malate synthase: K8L98_13150.
* (S)-Malate <=> Pyruvate. (S)-Malate + NAD+ <=> Pyruvate + CO2 + NADH + H+ (R00214, EC 1.1.1.38). Catalysed by malate dehydrogenase (oxaloacetate-decarboxylating): K8L98_06595, K8L98_13145, K8L98_19035, UNJ81218.1.
* Pyruvate => Oxaloacetate. ATP + Pyruvate + HCO3- <=> ADP + Orthophosphate + Oxaloacetate (R00344, EC 6.4.1.1). Catalysed by pyruvate carboxylase: pyc (K8L98_10245).
* Acetyl-CoA => Malonyl-CoA. ATP + Acetyl-CoA + HCO3- <=> ADP + Orthophosphate + Malonyl-CoA (R00742, EC 6.4.1.2). Catalysed by acetyl-CoA carboxylase, biotin carboxylase subunit: K8L98_10410, accC (K8L98_17335); acetyl-CoA carboxylase carboxyl transferase subunit alpha: accA (K8L98_19020); acetyl-CoA carboxylase carboxyl transferase subunit beta: accD (K8L98_19025); acetyl-CoA carboxylase biotin carboxyl carrier protein: K8L98_10415, accB (K8L98_17340).
* Acetyl-CoA => alpha-Isopropylmalate. alpha-Isopropylmalate + CoA <=> Acetyl-CoA + 3-Methyl-2-oxobutanoic acid + H2O (R01213, EC 2.3.3.13). Catalysed by 2-isopropylmalate synthase: K8L98_11690, K8L98_18660.
* Oxaloacetate <=> Phosphoenolpyruvate. ATP + Oxaloacetate <=> ADP + Phosphoenolpyruvate + CO2 (R00341, EC 4.1.1.49). Catalysed by phosphoenolpyruvate carboxykinase (ATP): pckA (K8L98_19690).
* Phosphoenolpyruvate => Pyruvate. Nucleoside triphosphate + Pyruvate <=> NDP + Phosphoenolpyruvate (R02320, EC 2.7.1.40). Catalysed by pyruvate kinase: pyk.
* (S)-Malate <=> Fumarate. (S)-Malate <=> Fumarate + H2O (R01082, EC 4.2.1.2). Catalysed by fumarate hydratase, class I: K8L98_03295; fumarate hydratase, class II: fumC (K8L98_22170).
* (S)-Malate <=> Oxaloacetate. (S)-Malate + FAD <=> Oxaloacetate + FADH2 (R01257, EC 1.1.5.4). Catalysed by malate dehydrogenase (quinone): K8L98_06535.
* (S)-Lactate <=> Pyruvate. (S)-Lactate + NAD+ <=> Pyruvate + NADH + H+ (R00703, EC 1.1.1.27). Catalysed by L-lactate dehydrogenase: K8L98_22445.
* Acetaldehyde <=> Acetate. Acetaldehyde + NAD+ + H2O <=> Acetate + NADH + H+ (R00710, EC 1.2.1.3). Catalysed by aldehyde dehydrogenase (NAD+): K8L98_01220, K8L98_13855.
* Ethanol <=> Acetaldehyde. Ethanol + NAD+ <=> Acetaldehyde + NADH + H+ (R00754, EC 1.1.1.1). Catalysed by S-(hydroxymethyl)glutathione dehydrogenase / alcohol dehydrogenase: K8L98_06810, UNJ81340.1.
* (R)-S-Lactoylglutathione => (R)-Lactate. (R)-S-Lactoylglutathione + H2O <=> Glutathione + (R)-Lactate (R01736, EC 3.1.2.6). Catalysed by hydroxyacylglutathione hydrolase: K8L98_17580.
* Methylglyoxal => Pyruvate. Methylglyoxal + NAD+ + H2O <=> Pyruvate + NADH + H+ (R00203, EC 1.2.1.22). Catalysed by lactaldehyde dehydrogenase / glycolaldehyde dehydrogenase: aldA (K8L98_08500).
* Methylglyoxal <=> (S)-Lactaldehyde. (S)-Lactaldehyde + NADP+ <=> Methylglyoxal + NADPH + H+ (R02260, EC 1.1.1.283). Catalysed by methylglyoxal/glyoxal reductase: K8L98_03985, K8L98_07325, K8L98_24265.
* (S)-Lactaldehyde => (S)-Lactate. (S)-Lactaldehyde + NAD+ + H2O <=> (S)-Lactate + NADH + H+ (R01446, EC 1.2.1.22). Catalysed by lactaldehyde dehydrogenase / glycolaldehyde dehydrogenase: aldA.
* (R)-S-Lactoylglutathione <=> Methylglyoxal. (R)-S-Lactoylglutathione <=> Glutathione + Methylglyoxal (R02530, EC 4.4.1.5). Catalysed by lactoylglutathione lyase: K8L98_12880, K8L98_15725.

[Other genes on the map]
* K8L98_05545: oxaloacetate tautomerase [K29029; EC 5.3.2.2]

[Compounds on the reference map, across all species]
Pyruvate; Acetyl-CoA; Acetate; Oxaloacetate; Succinate; Formate; Thiamin diphosphate; Phosphoenolpyruvate; Malonyl-CoA; Acetaldehyde; Fumarate; (S)-Malate; (S)-Lactate; Acetyl phosphate; (R)-Lactate; Acetoacetyl-CoA; (S)-Lactaldehyde; Ethanol; Methylglyoxal; (R)-Lactaldehyde; (R)-2-Hydroxybutane-1,2,4-tricarboxylate; (R)-2-Ethylmalate; alpha-Isopropylmalate; Acetylenedicarboxylate; (R)-S-Lactoylglutathione; 2-Hydroxyethylenedicarboxylate; 2-(alpha-Hydroxyethyl)thiamine diphosphate; Acetyl adenylate; 2-Propylmalate; Enzyme N6-(lipoyl)lysine; Enzyme N6-(dihydrolipoyl)lysine; [Dihydrolipoyllysine-residue acetyltransferase] S-acetyldihydrolipoyllysine

[Modules complete in this genome]
* Phosphate acetyltransferase-acetate kinase pathway, acetyl-CoA => acetate (M00579)
* CAM (Crassulacean acid metabolism), dark (M00168)
* Pyruvate oxidation, pyruvate => acetyl-CoA (M00307)

[Related pathways]
* Glycolysis / Gluconeogenesis; Citrate cycle (TCA cycle); Fatty acid biosynthesis; Alanine, aspartate and glutamate metabolism; Glycine, serine and threonine metabolism; Valine, leucine and isoleucine biosynthesis; Lysine biosynthesis; Glyoxylate and dicarboxylate metabolism; Propanoate metabolism; Butanoate metabolism; Nicotinate and nicotinamide metabolism
